EMBL GEMs Novosphingobium nitrogenifigens DSM 19370: Glyoxylate Metabolism
Organism: Novosphingobium nitrogenifigens DSM 19370
3 reactions and 2 genes.
The model file names no subsystems; reactions are grouped by the subsystem or pathway that their identifiers have in BiGG, VMH, KEGG or MetaCyc, so a group may be only a fragment of its pathway.

1. Glycerate kinase (GLYCK), EC 2.7.1.31
   ATP + (R)-Glycerate => 3-Phospho-D-glycerate + ADP + H+  (cytosol)
   Genes: WP_008067275.1

2. Glycolate dehydrogenase (NAD) (GLYCLTDx), EC 1.1.1.79
   Glyoxylate + H+ + NADH => Glycolate + NAD+  (cytosol)
   Genes: WP_008069267.1

3. Glycolate dehydrogenase (NADP) (GLYCLTDy), EC 1.1.1.79
   Glyoxylate + H+ + NADPH => Glycolate + NADP+  (cytosol)
   Genes: WP_008069267.1